EMBL GEMs Rickettsia prowazekii str Madrid E: Galactose metabolism
Organism: Rickettsia prowazekii str Madrid E
3 reactions.
The model file names no subsystems; reactions are grouped by the subsystem or pathway that their identifiers have in BiGG, VMH, KEGG or MetaCyc, so a group may be only a fragment of its pathway.

reaction | equation | compartment | EC | gene rule | PMID
Galactose 1 phosphate uridylyltransferase | Alpha-D-Galactose 1-phosphate + H+ + UTP <-> Diphosphate + UDPgalactose | cytosol | 2.7.7.64 | - | -
Beta-glucuronidase (tryptophanyl) | H2O + Tryptophanyl-beta-D-glucuronide -> D-Glucuronate + H+ + L-Tryptophan | cytosol | - | - | -
Glucuronosyltransferase (tryptophanyl) | L-Tryptophan + UDP-D-glucuronate <-> UDP + Tryptophanyl-beta-D-glucuronide | cytosol | - | - | -